EMBL GEMs Patulibacter medicamentivorans I11: Transport, extracellular
Organism: Patulibacter medicamentivorans I11
34 reactions and 18 genes.
The model file names no subsystems; reactions are grouped by the subsystem or pathway that their identifiers have in BiGG, VMH, KEGG or MetaCyc, so a group may be only a fragment of its pathway.

1. 4 aminobutyrate reversible transport in via proton symport (ABUTt2r)
   4-Aminobutanoate [extracellular space] + H+ [extracellular space] ⇌ 4-Aminobutanoate [cytosol] + H+ [cytosol]
   Genes: WP_007576722.1

2. Acetaldehyde reversible transport (ACALDt)
   Acetaldehyde [extracellular space] ⇌ Acetaldehyde [cytosol]
   Genes: none (spontaneous)

3. L arganine reversible transport via proton symport (ARGt2r)
   L-Arginine [extracellular space] + H+ [extracellular space] → L-Arginine [cytosol] + H+ [cytosol]
   Genes: WP_007578465.1

4. ARGtiDF (ARGt5r)
   L-Arginine [extracellular space] ⇌ L-Arginine [cytosol]
   Genes: WP_007578986.1

5. Aspartate transport via proton symport (2 H) (ASPt2_2)
   L-Aspartate [extracellular space] + 2 H+ [extracellular space] → L-Aspartate [cytosol] + 2 H+ [cytosol]
   Genes: WP_007579154.1

6. Lysine/Cadaverine antiporter (CADVt)
   1,5-Diaminopentane [cytosol] + H+ [extracellular space] + L-Lysine [extracellular space] → H+ [cytosol] + L-Lysine [cytosol] + 1,5-Diaminopentane [extracellular space]

7. LYStiDF (LYSt5r)
   L-Lysine [extracellular space] ⇌ L-Lysine [cytosol]
   Genes: WP_007578986.1

8. CO2 transporter via diffusion (CO2t)
   CO2 [extracellular space] ⇌ CO2 [cytosol]
   Genes: none (spontaneous)

9. Ethanolamine transport via diffusion  extracellular (ETHAt)
   Ethanolamine [extracellular space] ⇌ Ethanolamine [cytosol]

10. Fumarate transport via proton symport (2 H) (FUMt2_2)
   Fumarate [extracellular space] + 2 H+ [extracellular space] → Fumarate [cytosol] + 2 H+ [cytosol]
   Genes: WP_007579154.1

11. Glyceraldehyde facilitated diffusion (GLYALDt)
   D-Glyceraldehyde [extracellular space] ⇌ D-Glyceraldehyde [cytosol]
   Genes: WP_007570075.1 or WP_040599848.1

12. Glycerol transport via channel (GLYCt)
   Glycerol [cytosol] ⇌ Glycerol [extracellular space]
   Genes: WP_007570075.1 or WP_040599848.1

13. Glycine reversible transport via proton symport (GLYt2r)
   Glycine [extracellular space] + H+ [extracellular space] ⇌ Glycine [cytosol] + H+ [cytosol]
   Genes: WP_081488403.1

14. Guanine reversible transport via proton symport (GUAt2r)
   Guanine [extracellular space] + H+ [extracellular space] → Guanine [cytosol] + H+ [cytosol]
   Genes: WP_007571286.1

15. H2O transport via diffusion (H2Ot)
   H2O [extracellular space] ⇌ H2O [cytosol]
   Genes: WP_040599848.1 (can also be spontaneous)

16. H2St
   Hydrogen sulfide [extracellular space] ⇌ Hydrogen sulfide [cytosol]
   Genes: none (spontaneous)

17. Hypoxanthine reversible transport via proton symport (HXANt2r)
   H+ [extracellular space] + Hypoxanthine [extracellular space] → H+ [cytosol] + Hypoxanthine [cytosol]
   Genes: WP_007571286.1

18. Potassium reversible transport  via proton symport (Kt2r)
   H+ [extracellular space] + Potassium [extracellular space] → H+ [cytosol] + Potassium [cytosol]
   Genes: WP_007572077.1 or WP_007576235.1

19. Lactose transport via proton symport (LCTSt)
   H+ [extracellular space] + Lactose [extracellular space] ⇌ H+ [cytosol] + Lactose [cytosol]

20. L lactate reversible transport via proton symport (L_LACt2r)
   H+ [extracellular space] + L-Lactate [extracellular space] ⇌ H+ [cytosol] + L-Lactate [cytosol]

21. Malate transport via proton symport (2 H) (MALt2_2)
   2 H+ [extracellular space] + L-Malate [extracellular space] → 2 H+ [cytosol] + L-Malate [cytosol]
   Genes: WP_007579154.1

22. Sodium proton antiporter  HNA is 11 (NAt3_1)
   Sodium [cytosol] + H+ [extracellular space] → H+ [cytosol] + Sodium [extracellular space]
   Genes: WP_007573297.1 or WP_007573488.1 or WP_007573490.1 or WP_007573494.1 or WP_007573496.1 or WP_050897178.1

23. Ammonia reversible transport (NH4t)
   Ammonium [extracellular space] ⇌ Ammonium [cytosol]
   Genes: WP_007571345.1 or WP_007576293.1 (can also be spontaneous)

24. NO transport (diffusion) (NOt)
   Nitric oxide [extracellular space] ⇌ Nitric oxide [cytosol]

25. O2 transport  diffusion (O2t)
   O2 [extracellular space] ⇌ O2 [cytosol]
   Genes: none (spontaneous)

26. L proline reversible transport via proton symport (PROt2r)
   H+ [extracellular space] + L-Proline [extracellular space] ⇌ H+ [cytosol] + L-Proline [cytosol]
   Genes: WP_081488403.1

27. Spermidine transport out via proton antiport (SPMDt3)
   Spermidine [cytosol] + H+ [extracellular space] → H+ [cytosol] + Spermidine [extracellular space]

28. Succinate transport via proton symport (2 H) (SUCCt2_2)
   2 H+ [extracellular space] + Succinate [extracellular space] → 2 H+ [cytosol] + Succinate [cytosol]
   Genes: WP_007579154.1

29. Succinate transport via proton symport (SUCCt2r)
   H+ [extracellular space] + Succinate [extracellular space] ⇌ H+ [cytosol] + Succinate [cytosol]
   Genes: WP_007579154.1

30. Thiamine transport in via proton symport (THMt2)
   H+ [extracellular space] + Thiamin [extracellular space] → H+ [cytosol] + Thiamin [cytosol]

31. Urea transport via facilitate diffusion (UREAt)
   Urea [extracellular space] ⇌ Urea [cytosol]
   Genes: WP_007570075.1 or WP_040599848.1

32. Xanthosine transport in via proton symport (XTSNt2)
   H+ [extracellular space] + Xanthosine [extracellular space] ⇌ H+ [cytosol] + Xanthosine [cytosol]

33. Ornithine transport via diffusion (ORNt)
   Ornithine [extracellular space] ⇌ Ornithine [cytosol]
   Genes: WP_007578986.1

34. Putrescine/ornithine antiporter (PTRCORNt7)
   Ornithine [cytosol] + Putrescine [extracellular space] ⇌ Putrescine [cytosol] + Ornithine [extracellular space]
   Genes: WP_007578986.1